Organism: Solanum tuberosum
Source: MapMan bin assignment (PLAZA 5.0)

Cleavage factor (1):
LOC102599960

Polynucleotide kinase (1):
LOC102602136

Processing factor (1):
- LOC102600058 (pumilio homolog 24)

MapMan bin: Protein biosynthesis > ribosome biogenesis > rRNA biosynthesis > ITS2 rRNA removal
Identifier: 17.1.1.9
Parent bin: Protein biosynthesis > ribosome biogenesis > rRNA biosynthesis
Child terms with annotated genes: Protein biosynthesis > ribosome biogenesis > rRNA biosynthesis > ITS2 rRNA removal > pre-rRNA cleavage factor (LAS1) (1); Protein biosynthesis > ribosome biogenesis > rRNA biosynthesis > ITS2 rRNA removal > polynucleotide kinase (GRC3) (1); Protein biosynthesis > ribosome biogenesis > rRNA biosynthesis > ITS2 rRNA removal > rRNA processing factor (APUM24) (1)
